EMBL GEMs Catelliglobosispora koreensis DSM 44566: Phosphate and sulfur
Organism: Catelliglobosispora koreensis DSM 44566
7 reactions and 1 gene.
The model file names no subsystems; reactions are grouped by the subsystem or pathway that their identifiers have in BiGG, VMH, KEGG or MetaCyc, so a group may be only a fragment of its pathway.

- O2 + Ethanesulfonate + Flavin mononucleotide reduced → Acetaldehyde + FMN + H+ + H2O + Sulfite in the cytosol. FMN dependent monooxygenase  ethanesulfonate, encoded by WP_026208077.1.
- Methanesulfonate + O2 + Flavin mononucleotide reduced → Formaldehyde + FMN + H+ + H2O + Sulfite in the cytosol. FmnRD dependent monooxygenase  methanesulfonate, encoded by WP_026208077.1.
- O2 + Butanesulfonate + Flavin mononucleotide reduced → Butanal + FMN + H+ + H2O + Sulfite in the cytosol. FMN dependent monooxygenase  butanesulfonate, encoded by WP_026208077.1.
- O2 + Flavin mononucleotide reduced + Hexanesulfonate → FMN + H+ + H2O + Sulfite + Hexanal in the cytosol. FMN dependent monooxygenase  hexanesulfonate, encoded by WP_026208077.1.
- O2 + Taurine + Flavin mononucleotide reduced → FMN + H+ + H2O + Sulfite + Aminoacetaldehyde in the cytosol. FMN dependent monooxygenase  taurine, encoded by WP_026208077.1.
- O2 + Flavin mononucleotide reduced + Sulfoacetate → FMN + Glyoxylate + H+ + H2O + Sulfite in the cytosol. FMN dependent monooxygenase  sulfoacetate, encoded by WP_026208077.1.
- O2 + Flavin mononucleotide reduced + Isethionate → FMN + Glycolaldehyde + H+ + H2O + Sulfite in the cytosol. FMN dependent monooxygenase  isethionate, encoded by WP_026208077.1.